# Predicted complex AMD1-CLEC11A-PAN2-USP54 and others
Organism: Homo sapiens
Complex Portal accession: CPX-14858

Components:
- ZNF865 (Zinc finger protein 865, UniProt P0CJ78)
- AMD1 (S-adenosylmethionine decarboxylase proenzyme, UniProt P17707)
- PAN2 (PAN2-PAN3 deadenylation complex catalytic subunit PAN2, UniProt Q504Q3)
- ZNF805 (Zinc finger protein 805, UniProt Q5CZA5)
- USP54 (Ubiquitin carboxyl-terminal hydrolase 54, UniProt Q70EL1)
- CLEC11A (C-type lectin domain family 11 member A, UniProt Q9Y240)

hu.MAP: huMAP3_08866.1
Evidence: machine learning method evidence used in automatic assertion (ECO:0008004)